Organism: Nocardia speluncae. Proteins placed by automatic annotation (unreviewed entries).

Member: 3-carboxyethylcatechol 2,3-dioxygenase (EC 1.13.11.16). Genes: mhpB (HGA13_11445, A0A846XE82)
  3-(2,3-dihydroxyphenyl)propanoate + O2 = (2Z,4E)-2-hydroxy-6-oxonona-2,4-dienedioate + H(+) [RHEA:23840]
  (2E)-3-(2,3-dihydroxyphenyl)prop-2-enoate + O2 = (2Z,4E,7E)-2-hydroxy-6-oxonona-2,4,7-trienedioate + H(+) [RHEA:25054]
Member: 3-carboxyethylcatechol 2,3-dioxygenase (EC 1.13.11.16). Genes: mhpB (HGA13_05100, A0A846XCU1)
  (2E)-3-(2,3-dihydroxyphenyl)prop-2-enoate + O2 = (2Z,4E,7E)-2-hydroxy-6-oxonona-2,4,7-trienedioate + H(+) [RHEA:25054]
  3-(2,3-dihydroxyphenyl)propanoate + O2 = (2Z,4E)-2-hydroxy-6-oxonona-2,4-dienedioate + H(+) [RHEA:23840]

Pathway: 3-phenylpropanoate degradation (aromatic compound metabolism) in Nocardia speluncae.
